Scf00589.g19832 targets
Utricularia gibba, PlantRegMap

Method: promoter motif matches that lie in conserved elements or pass the FunTFBS conservation filter

Targets with a functional binding site (FunTFBS) (10):
Scf00801.g21881 Scf00629.g20238 Scf00129.g9858 Scf00660.g20564 Scf00660.g20562 Scf01238.g24269 Scf01035.g23391 Scf00236.g13459 Scf00710.g21040 Scf00018.g2573

Targets with a motif in a conserved element (43):
Scf00023.g3152, Scf00027.g3468, Scf00027.g3498, Scf00043.g4907, Scf00054.g5775, Scf00054.g5776, Scf00074.g7016, Scf00079.g7320, Scf00084.g7603, Scf00123.g9609, Scf00126.g9738, Scf00130.g9892, Scf00144.g10418, Scf00179.g11652, Scf00198.g12269, Scf00210.g12655, Scf00213.g12779, Scf00221.g13003, Scf00237.g13476, Scf00238.g13514, Scf00262.g14087, Scf00269.g14252, Scf00297.g14951, Scf00305.g15107, Scf00358.g16209,
Scf00422.g17414, Scf00462.g18084, Scf00486.g18452, Scf00486.g18454, Scf00490.g18547, Scf00503.g18707, Scf00512.g18839, Scf00538.g19176, Scf00572.g19626, Scf00603.g19985, Scf00605.g20006, Scf00662.g20585, Scf00710.g21032, Scf00856.g22289, Scf01130.g23849, Scf01162.g24005, Scf01198.g24133, Scf01198.g24134
